# Pantothenate and CoA biosynthesis - Bdellovibrio sp. qaytius
KEGG pathway bdq00770
Organism: Bdellovibrio sp. qaytius (Prokaryotes > Bacteria > Bdellovibrionota > Bdellovibrio)
Projected from a reference pathway through KEGG orthologs, so not all of it need apply to this organism.
Class: Metabolism > Metabolism of cofactors and vitamins

Coenzyme A biosynthesis, pantothenate => CoA (module M00120, complete in this genome)
1. Pantothenate => D-4'-Phosphopantothenate. ATP + Pantothenate <=> ADP + D-4'-Phosphopantothenate (R03018, EC 2.7.1.33). Catalysed by type III pantothenate kinase: CIK05_14725.
2. D-4'-Phosphopantothenate => (R)-4'-Phosphopantothenoyl-L-cysteine. CTP + D-4'-Phosphopantothenate + L-Cysteine <=> CMP + Diphosphate + (R)-4'-Phosphopantothenoyl-L-cysteine (R04231, EC 6.3.2.5). Catalysed by phosphopantothenoylcysteine decarboxylase / phosphopantothenate---cysteine ligase: coaBC (CIK05_14720).
3. (R)-4'-Phosphopantothenoyl-L-cysteine => Pantetheine 4'-phosphate. (R)-4'-Phosphopantothenoyl-L-cysteine <=> Pantetheine 4'-phosphate + CO2 (R03269, EC 4.1.1.36). Catalysed by phosphopantothenoylcysteine decarboxylase / phosphopantothenate---cysteine ligase: coaBC.
4. Pantetheine 4'-phosphate <=> Dephospho-CoA. ATP + Pantetheine 4'-phosphate <=> Diphosphate + Dephospho-CoA (R03035, EC 2.7.7.3). Catalysed by pantetheine-phosphate adenylyltransferase: CIK05_02920.
5. Dephospho-CoA => CoA. ATP + Dephospho-CoA <=> ADP + CoA (R00130, EC 2.7.1.24). Catalysed by dephospho-CoA kinase: CIK05_12845.

Pantothenate biosynthesis, valine/L-aspartate => pantothenate (module M00119, partly present)
1. L-Valine <=> 3-Methyl-2-oxobutanoic acid. L-Valine + 2-Oxoglutarate <=> 3-Methyl-2-oxobutanoic acid + L-Glutamate (R01214, EC 2.6.1.42). Catalysed by branched-chain amino acid aminotransferase: CIK05_13485.
2. 3-Methyl-2-oxobutanoic acid => 2-Dehydropantoate. 5,10-Methylenetetrahydrofolate + 3-Methyl-2-oxobutanoic acid + H2O <=> Tetrahydrofolate + 2-Dehydropantoate (R01226, EC 2.1.2.11). Catalysed by 3-methyl-2-oxobutanoate hydroxymethyltransferase: panB (CIK05_14710).
3. 2-Dehydropantoate <=> (R)-Pantoate. (R)-Pantoate + NADP+ <=> 2-Dehydropantoate + NADPH + H+ (R02472, EC 1.1.1.169). Catalysed by 2-dehydropantoate 2-reductase: CIK05_14705.
4. New starting compound: L-Aspartate => beta-Alanine. L-Aspartate <=> beta-Alanine + CO2 (R00489, EC 4.1.1.11). Catalysed by aspartate 1-decarboxylase: CIK05_14730.
5. (R)-Pantoate + beta-Alanine => Pantothenate. ATP + (R)-Pantoate + beta-Alanine <=> AMP + Diphosphate + Pantothenate (R02473, EC 6.3.2.1). Catalysed by pantoate--beta-alanine ligase: panC (CIK05_14715).

Further reactions
- 3-Aminopropanal => beta-Alanine. 3-Aminopropanal + NAD+ + H2O <=> beta-Alanine + NADH + H+ (R00904, EC 1.2.1.3). Catalysed by aldehyde dehydrogenase (NAD+): CIK05_08560.
- Pantetheine 4'-phosphate <=> Dephospho-CoA. Dephospho-CoA + H2O <=> Pantetheine 4'-phosphate + AMP (R03036, EC 3.6.1.9). Catalysed by nucleoside triphosphate diphosphatase: CIK05_10505.
- CoA + Apo-[acyl-carrier protein] => Acyl-carrier protein + Adenosine 3',5'-bisphosphate. CoA + Apo-[acyl-carrier protein] <=> Adenosine 3',5'-bisphosphate + Acyl-carrier protein (R01625, EC 2.7.8.7, 2.7.8.-). Catalysed by holo-[acyl-carrier protein] synthase: CIK05_08945; 4'-phosphopantetheinyl transferase: CIK05_00845.
- Pyruvate => (S)-2-Acetolactate. (S)-2-Acetolactate + CO2 <=> 2 Pyruvate (R00226, EC 2.2.1.6). Catalysed by acetolactate synthase I/II/III large subunit: CIK05_13230.
- Pantetheine => Pantetheine 4'-phosphate. ATP + Pantetheine <=> ADP + Pantetheine 4'-phosphate (R02971, EC 2.7.1.33). Catalysed by type III pantothenate kinase: CIK05_14725.
- N-((R)-Pantothenoyl)-L-cysteine => (R)-4'-Phosphopantothenoyl-L-cysteine. ATP + N-((R)-Pantothenoyl)-L-cysteine <=> ADP + (R)-4'-Phosphopantothenoyl-L-cysteine (R04391, EC 2.7.1.33). Catalysed by type III pantothenate kinase: CIK05_14725.

Modules complete in this genome
- Coenzyme A biosynthesis, pantothenate => CoA (M00120)
